A KEGG organism pathway
Organism: Solibacillus sp. R5-41 (Prokaryotes > Bacteria > Bacilli > Solibacillus)
Genes are placed on KEGG's reference pathway by orthology. The organism may not use every step.

[Reaction sequence 1]
1. 5-Phospho-alpha-D-ribose 1-diphosphate + L-Glutamine => 5-Phosphoribosylamine. 5-Phosphoribosylamine + Diphosphate + L-Glutamate <=> L-Glutamine + 5-Phospho-alpha-D-ribose 1-diphosphate + H2O (R01072, EC 2.4.2.14). Catalysed by amidophosphoribosyltransferase: CSE16_19185.
2. 5-Phosphoribosylamine => 5'-Phosphoribosylglycinamide. ATP + 5-Phosphoribosylamine + Glycine <=> ADP + Orthophosphate + 5'-Phosphoribosylglycinamide (R04144, EC 6.3.4.13). Catalysed by phosphoribosylamine---glycine ligase: CSE16_19165.
3. 5'-Phosphoribosylglycinamide => 5'-Phosphoribosyl-N-formylglycinamide. 10-Formyltetrahydrofolate + 5'-Phosphoribosylglycinamide <=> Tetrahydrofolate + 5'-Phosphoribosyl-N-formylglycinamide (R04325, EC 2.1.2.2). Catalysed by phosphoribosylglycinamide formyltransferase 1: CSE16_19175.
4. 5'-Phosphoribosyl-N-formylglycinamide => 2-(Formamido)-N1-(5'-phosphoribosyl)acetamidine. ATP + 5'-Phosphoribosyl-N-formylglycinamide + L-Glutamine + H2O <=> ADP + Orthophosphate + 2-(Formamido)-N1-(5'-phosphoribosyl)acetamidine + L-Glutamate (R04463, EC 6.3.5.3). Catalysed by phosphoribosylformylglycinamidine synthase subunit PurS: CSE16_19200; phosphoribosylformylglycinamidine synthase subunit PurQ / glutaminase: CSE16_19195; phosphoribosylformylglycinamidine synthase subunit PurL: CSE16_19190.
5. 2-(Formamido)-N1-(5'-phosphoribosyl)acetamidine => Aminoimidazole ribotide. ATP + 2-(Formamido)-N1-(5'-phosphoribosyl)acetamidine <=> ADP + Orthophosphate + Aminoimidazole ribotide (R04208, EC 6.3.3.1). Catalysed by phosphoribosylformylglycinamidine cyclo-ligase: CSE16_19180.
6. Aminoimidazole ribotide => 5-Carboxyamino-1-(5-phospho-D-ribosyl)imidazole. ATP + Aminoimidazole ribotide + HCO3- <=> ADP + Orthophosphate + 5-Carboxyamino-1-(5-phospho-D-ribosyl)imidazole (R07404, EC 6.3.4.18). Catalysed by 5-(carboxyamino)imidazole ribonucleotide synthase: CSE16_19215.
7. 5-Carboxyamino-1-(5-phospho-D-ribosyl)imidazole <=> 1-(5-Phospho-D-ribosyl)-5-amino-4-imidazolecarboxylate (R07405, EC 5.4.99.18). Catalysed by 5-(carboxyamino)imidazole ribonucleotide mutase: purE (CSE16_19220).
8. 1-(5-Phospho-D-ribosyl)-5-amino-4-imidazolecarboxylate <=> 1-(5'-Phosphoribosyl)-5-amino-4-(N-succinocarboxamide)-imidazole. ATP + 1-(5-Phospho-D-ribosyl)-5-amino-4-imidazolecarboxylate + L-Aspartate <=> ADP + Orthophosphate + 1-(5'-Phosphoribosyl)-5-amino-4-(N-succinocarboxamide)-imidazole (R04591, EC 6.3.2.6). Catalysed by phosphoribosylaminoimidazole-succinocarboxamide synthase: CSE16_19205, CSE16_06405.
9. 1-(5'-Phosphoribosyl)-5-amino-4-(N-succinocarboxamide)-imidazole <=> 1-(5'-Phosphoribosyl)-5-amino-4-imidazolecarboxamide. 1-(5'-Phosphoribosyl)-5-amino-4-(N-succinocarboxamide)-imidazole <=> Fumarate + 1-(5'-Phosphoribosyl)-5-amino-4-imidazolecarboxamide (R04559, EC 4.3.2.2). Catalysed by adenylosuccinate lyase: CSE16_19210.
10. 1-(5'-Phosphoribosyl)-5-amino-4-imidazolecarboxamide => 1-(5'-Phosphoribosyl)-5-formamido-4-imidazolecarboxamide. 10-Formyltetrahydrofolate + 1-(5'-Phosphoribosyl)-5-amino-4-imidazolecarboxamide <=> Tetrahydrofolate + 1-(5'-Phosphoribosyl)-5-formamido-4-imidazolecarboxamide (R04560, EC 2.1.2.3). Catalysed by phosphoribosylaminoimidazolecarboxamide formyltransferase / IMP cyclohydrolase: purH (CSE16_19170).
11. 1-(5'-Phosphoribosyl)-5-formamido-4-imidazolecarboxamide <=> IMP. IMP + H2O <=> 1-(5'-Phosphoribosyl)-5-formamido-4-imidazolecarboxamide (R01127, EC 3.5.4.10). Catalysed by phosphoribosylaminoimidazolecarboxamide formyltransferase / IMP cyclohydrolase: purH.

[Reaction sequence 2]
1. IMP => Xanthosine 5'-phosphate. IMP + NAD+ + H2O <=> Xanthosine 5'-phosphate + NADH + H+ (R01130, EC 1.1.1.205). Catalysed by IMP dehydrogenase: CSE16_00055.
2. Xanthosine 5'-phosphate => GMP. ATP + Xanthosine 5'-phosphate + Ammonia <=> AMP + Diphosphate + GMP (R01230, EC 6.3.5.2). Catalysed by GMP synthase (glutamine-hydrolysing): CSE16_19330. Alternatively: ATP + Xanthosine 5'-phosphate + L-Glutamine + H2O <=> AMP + Diphosphate + GMP + L-Glutamate (R01231, EC 6.3.5.2). Catalysed by GMP synthase (glutamine-hydrolysing): CSE16_19330.
3. GMP <=> GDP. ATP + GMP <=> ADP + GDP (R00332, EC 2.7.4.8). Catalysed by guanylate kinase: CSE16_04145.
4. GDP <=> GTP. ATP + GDP <=> ADP + GTP (R00330, EC 2.7.4.6). Catalysed by nucleoside-diphosphate kinase: CSE16_05910.

[Reaction sequence 3]
1. IMP => N6-(1,2-Dicarboxyethyl)-AMP. GTP + IMP + L-Aspartate <=> GDP + Orthophosphate + N6-(1,2-Dicarboxyethyl)-AMP (R01135, EC 6.3.4.4). Catalysed by adenylosuccinate synthase: CSE16_05150.
2. N6-(1,2-Dicarboxyethyl)-AMP => AMP. N6-(1,2-Dicarboxyethyl)-AMP <=> Fumarate + AMP (R01083, EC 4.3.2.2). Catalysed by adenylosuccinate lyase: CSE16_19210.
3. AMP <=> ADP. ATP + AMP <=> 2 ADP (R00127, EC 2.7.4.3). Catalysed by adenylate kinase: CSE16_20455.
4. ADP <=> ATP. ATP + NDP <=> ADP + Nucleoside triphosphate (R00331, EC 2.7.4.6). Catalysed by nucleoside-diphosphate kinase: CSE16_05910.

[Reaction sequence 4]
1. ADP => dADP. dADP + Thioredoxin disulfide + H2O <=> Thioredoxin + ADP (R02017, EC 1.17.4.1). Catalysed by ribonucleoside-diphosphate reductase alpha chain: CSE16_13620, CSE16_05420; ribonucleoside-diphosphate reductase beta chain: CSE16_05425.
2. dADP <=> dATP. ATP + dADP <=> ADP + dATP (R01137, EC 2.7.4.6). Catalysed by nucleoside-diphosphate kinase: CSE16_05910.
3. New starting compound: GDP => dGDP. dGDP + Thioredoxin disulfide + H2O <=> GDP + Thioredoxin (R02019, EC 1.17.4.1). Catalysed by ribonucleoside-diphosphate reductase alpha chain: CSE16_13620, CSE16_05420; ribonucleoside-diphosphate reductase beta chain: CSE16_05425.
4. dGDP <=> dGTP. ATP + dGDP <=> ADP + dGTP (R01857, EC 2.7.4.6). Catalysed by nucleoside-diphosphate kinase: CSE16_05910.
5. New starting compound: CDP => dCDP. dCDP + Thioredoxin disulfide + H2O <=> Thioredoxin + CDP (R02024, EC 1.17.4.1). Catalysed by ribonucleoside-diphosphate reductase alpha chain: CSE16_13620, CSE16_05420; ribonucleoside-diphosphate reductase beta chain: CSE16_05425.
6. dCDP => dCTP. ATP + dCDP <=> ADP + dCTP (R02326, EC 2.7.4.6). Catalysed by nucleoside-diphosphate kinase: CSE16_05910.
7. New starting compound: UDP => dUDP. dUDP + Thioredoxin disulfide + H2O <=> Thioredoxin + UDP (R02018, EC 1.17.4.1). Catalysed by ribonucleoside-diphosphate reductase alpha chain: CSE16_13620, CSE16_05420; ribonucleoside-diphosphate reductase beta chain: CSE16_05425.
8. dUDP => dUTP. ATP + dUDP <=> ADP + dUTP (R02331, EC 2.7.4.6). Catalysed by nucleoside-diphosphate kinase: CSE16_05910.

[Reaction sequence 5 (genes listed for only part of it)]
1. AMP => IMP. Reaction R00181. No gene is listed for this step.
2. IMP => Inosine. IMP + H2O <=> Inosine + Orthophosphate (R01126, EC 3.1.3.5). Catalysed by 5'-nucleotidase: CSE16_16905.
3. From the substrate of step 1: AMP => Adenosine. AMP + H2O <=> Adenosine + Orthophosphate (R00183, EC 3.1.3.5). Catalysed by 5'-nucleotidase: CSE16_16905.
4. Adenosine => Inosine. Adenosine + H2O <=> Inosine + Ammonia (R01560, EC 3.5.4.4). Catalysed by purine-nucleoside/S-methyl-5'-thioadenosine phosphorylase / adenosine deaminase: CSE16_11340.
5. Inosine <=> Hypoxanthine. Inosine + Orthophosphate <=> Hypoxanthine + alpha-D-Ribose 1-phosphate (R01863, EC 2.4.2.1). Catalysed by purine-nucleoside phosphorylase: deoD (CSE16_08685); purine-nucleoside/S-methyl-5'-thioadenosine phosphorylase / adenosine deaminase: CSE16_11340.
6. Hypoxanthine => Xanthine. Reaction R01768 or R01769. No gene is listed for this step.
7. Xanthine => Urate. Reaction R02103 or R02107. No gene is listed for this step.

[Reaction sequence 6 (genes listed for only part of it)]
1. GMP => Guanosine. GMP + H2O <=> Guanosine + Orthophosphate (R01227, EC 3.1.3.5). Catalysed by 5'-nucleotidase: CSE16_16905.
2. Guanosine <=> Guanine. Guanosine + Orthophosphate <=> Guanine + alpha-D-Ribose 1-phosphate (R02147, EC 2.4.2.1). Catalysed by purine-nucleoside phosphorylase: deoD; purine-nucleoside/S-methyl-5'-thioadenosine phosphorylase / adenosine deaminase: CSE16_11340.
3. Guanine => Xanthine. Guanine + H2O <=> Xanthine + Ammonia (R01676, EC 3.5.4.3). Catalysed by guanine deaminase: guaD (CSE16_18925), CSE16_10615.
4. Xanthine => Urate. Reaction R02103 or R02107. No gene is listed for this step.

[Further reactions]
  D-Ribose 5-phosphate => 5-Phospho-alpha-D-ribose 1-diphosphate. ATP + D-Ribose 5-phosphate <=> AMP + 5-Phospho-alpha-D-ribose 1-diphosphate (R01049, EC 2.7.6.1). Catalysed by ribose-phosphate pyrophosphokinase: CSE16_00295.
  1-(5'-Phosphoribosyl)-5-amino-4-imidazolecarboxamide <=> 5-Amino-4-imidazolecarboxyamide. 1-(5'-Phosphoribosyl)-5-amino-4-imidazolecarboxamide + Diphosphate <=> 5-Amino-4-imidazolecarboxyamide + 5-Phospho-alpha-D-ribose 1-diphosphate (R04378, EC 2.4.2.7). Catalysed by adenine phosphoribosyltransferase: CSE16_14925.
  Adenine => Hypoxanthine. Adenine + H2O <=> Hypoxanthine + Ammonia (R01244, EC 3.5.4.2). Catalysed by adenine deaminase: CSE16_19160.
  Hypoxanthine => IMP. IMP + Diphosphate <=> Hypoxanthine + 5-Phospho-alpha-D-ribose 1-diphosphate (R01132, EC 2.4.2.8). Catalysed by hypoxanthine phosphoribosyltransferase: hpt (CSE16_00390).
  Adenine <=> Deoxyadenosine. Deoxyadenosine + Orthophosphate <=> Adenine + 2-Deoxy-D-ribose 1-phosphate (R02557, EC 2.4.2.1). Catalysed by purine-nucleoside phosphorylase: deoD.
  Deoxyadenosine => dAMP. ATP + Deoxyadenosine <=> ADP + dAMP (R02089, EC 2.7.1.76). Catalysed by deoxyadenosine/deoxycytidine kinase: CSE16_00100.
  dAMP <=> dADP. ATP + dAMP <=> ADP + dADP (R01547, EC 2.7.4.3). Catalysed by adenylate kinase: CSE16_20455.
  dAMP <=> Deoxyadenosine. dAMP + H2O <=> Deoxyadenosine + Orthophosphate (R02088, EC 3.1.3.5). Catalysed by 5'-nucleotidase: CSE16_16905.
  Deoxyinosine <=> Hypoxanthine. Deoxyinosine + Orthophosphate <=> Hypoxanthine + 2-Deoxy-D-ribose 1-phosphate (R02748, EC 2.4.2.1). Catalysed by purine-nucleoside phosphorylase: deoD.
  AMP <=> Adenine. AMP + Diphosphate <=> Adenine + 5-Phospho-alpha-D-ribose 1-diphosphate (R00190, EC 2.4.2.7). Catalysed by adenine phosphoribosyltransferase: CSE16_14925.
  Adenosine <=> Adenine. Adenosine + Orthophosphate <=> Adenine + alpha-D-Ribose 1-phosphate (R01561, EC 2.4.2.1). Catalysed by purine-nucleoside phosphorylase: deoD; purine-nucleoside/S-methyl-5'-thioadenosine phosphorylase / adenosine deaminase: CSE16_11340.
  Xanthine => Xanthosine 5'-phosphate. Xanthosine 5'-phosphate + Diphosphate <=> Xanthine + 5-Phospho-alpha-D-ribose 1-diphosphate (R02142, EC 2.4.2.22, 2.4.2.8). Catalysed by hypoxanthine phosphoribosyltransferase: hpt; xanthine phosphoribosyltransferase: CSE16_01330.
  Xanthosine 5'-phosphate => Xanthosine. Xanthosine 5'-phosphate + H2O <=> Xanthosine + Orthophosphate (R02719, EC 3.1.3.5). Catalysed by 5'-nucleotidase: CSE16_16905.
  Xanthosine <=> Xanthine. Xanthosine + Orthophosphate <=> Xanthine + alpha-D-Ribose 1-phosphate (R02297, EC 2.4.2.1). Catalysed by purine-nucleoside phosphorylase: deoD.
  GMP => IMP. IMP + Ammonia + NADP+ <=> GMP + NADPH + H+ (R01134, EC 1.7.1.7). Catalysed by GMP reductase: guaC (CSE16_12550).
  Guanine => GMP. GMP + Diphosphate <=> Guanine + 5-Phospho-alpha-D-ribose 1-diphosphate (R01229, EC 2.4.2.22, 2.4.2.8). Catalysed by hypoxanthine phosphoribosyltransferase: hpt; xanthine phosphoribosyltransferase: CSE16_01330.
  dGTP => dGMP. dGTP + H2O <=> dGMP + Diphosphate (R01855, EC 3.6.1.-). Catalysed by XTP/dITP diphosphohydrolase: CSE16_15500.
  dGMP <=> Deoxyguanosine. dGMP + H2O <=> Deoxyguanosine + Orthophosphate (R01968, EC 3.1.3.5). Catalysed by 5'-nucleotidase: CSE16_16905.
  Deoxyguanosine <=> dGMP. ATP + Deoxyguanosine <=> ADP + dGMP (R01967, EC 2.7.1.113). Catalysed by deoxyguanosine kinase: CSE16_00095.
  dGMP <=> dGDP. ATP + dGMP <=> ADP + dGDP (R02090, EC 2.7.4.8). Catalysed by guanylate kinase: CSE16_04145.
  N6-Succino-2-amino-2'-deoxyadenylate => dZMP. N6-Succino-2-amino-2'-deoxyadenylate <=> dZMP + Fumarate (R12851, EC 4.3.2.2). Catalysed by adenylosuccinate lyase: CSE16_19210.
  dZMP => dZDP. dZMP + ATP <=> dZDP + ADP (R12852, EC 2.7.4.8). Catalysed by guanylate kinase: CSE16_04145.
  dZDP => dZTP. dZDP + ATP <=> dZTP + ADP (R12853, EC 2.7.4.6). Catalysed by nucleoside-diphosphate kinase: CSE16_05910.
  Deoxyguanosine <=> Guanine. Deoxyguanosine + Orthophosphate <=> Guanine + 2-Deoxy-D-ribose 1-phosphate (R01969, EC 2.4.2.1). Catalysed by purine-nucleoside phosphorylase: deoD.
  GTP => Guanosine 3'-diphosphate 5'-triphosphate. ATP + GTP <=> AMP + Guanosine 3'-diphosphate 5'-triphosphate (R00429, EC 2.7.6.5). Catalysed by GTP diphosphokinase / guanosine-3',5'-bis(diphosphate) 3'-diphosphatase: CSE16_14920, CSE16_05505; GTP pyrophosphokinase: CSE16_03300, CSE16_08135.
  Guanosine 3'-diphosphate 5'-triphosphate <=> Guanosine 3',5'-bis(diphosphate). Guanosine 3'-diphosphate 5'-triphosphate + H2O <=> Guanosine 3',5'-bis(diphosphate) + Orthophosphate (R03409, EC 3.6.1.11, 3.6.1.40). Catalysed by exopolyphosphatase / guanosine-5'-triphosphate,3'-diphosphate pyrophosphatase: CSE16_03560.
  Guanosine 3',5'-bis(diphosphate) <=> GDP. Guanosine 3',5'-bis(diphosphate) + H2O <=> GDP + Diphosphate (R00336, EC 3.1.7.2). Catalysed by GTP diphosphokinase / guanosine-3',5'-bis(diphosphate) 3'-diphosphatase: CSE16_14920, CSE16_05505.
  ITP => IDP. ITP + H2O <=> IDP + Orthophosphate (R00719, EC 3.6.1.73). Catalysed by inosine/xanthosine triphosphatase: yjjX (CSE16_16215).
  IDP <=> ITP. ATP + IDP <=> ADP + ITP (R00722, EC 2.7.4.6). Catalysed by nucleoside-diphosphate kinase: CSE16_05910.
  ITP => IMP. ITP + H2O <=> IMP + Diphosphate (R00720, EC 3.6.1.66). Catalysed by XTP/dITP diphosphohydrolase: CSE16_15500.
  ADP-ribose => D-Ribose 5-phosphate. ADP-ribose + H2O <=> AMP + D-Ribose 5-phosphate (R01054, EC 3.6.1.13, 3.6.1.-). Catalysed by ADP-ribose diphosphatase: CSE16_05615.
  alpha-D-Ribose 1-phosphate <=> D-Ribose 5-phosphate (R01057, EC 5.4.2.2, 5.4.2.7). Catalysed by phosphoglucomutase: CSE16_02805; phosphopentomutase: deoB (CSE16_05650).
  XTP => Xanthosine 5'-phosphate. XTP + H2O <=> Xanthosine 5'-phosphate + Diphosphate (R02720, EC 3.6.1.66). Catalysed by XTP/dITP diphosphohydrolase: CSE16_15500.
  dIDP <=> dITP. ATP + dIDP <=> ADP + dITP (R03530, EC 2.7.4.6). Catalysed by nucleoside-diphosphate kinase: CSE16_05910.
  dITP => 2'-Deoxyinosine 5'-phosphate. dITP + H2O <=> 2'-Deoxyinosine 5'-phosphate + Diphosphate (R03531, EC 3.6.1.66). Catalysed by XTP/dITP diphosphohydrolase: CSE16_15500.
  2',3'-Cyclic AMP => 3'-AMP. 2',3'-Cyclic AMP + H2O <=> 3'-AMP (R03537, EC 3.1.4.16). Catalysed by 2',3'-cyclic-nucleotide 2'-phosphodiesterase / 3'-nucleotidase: CSE16_05450; 2',3'-cyclic-nucleotide 2'-phosphodiesterase: CSE16_04840.
  3'-AMP => Adenosine. 3'-AMP + H2O <=> Adenosine + Orthophosphate (R01562, EC 3.1.3.6). Catalysed by 2',3'-cyclic-nucleotide 2'-phosphodiesterase / 3'-nucleotidase: CSE16_05450.
  2',3'-Cyclic GMP => Guanosine 3'-phosphate. 2',3'-Cyclic GMP + H2O <=> Guanosine 3'-phosphate (R05135, EC 3.1.4.16). Catalysed by 2',3'-cyclic-nucleotide 2'-phosphodiesterase / 3'-nucleotidase: CSE16_05450; 2',3'-cyclic-nucleotide 2'-phosphodiesterase: CSE16_04840.
  Guanosine 3'-phosphate => Guanosine. Guanosine 3'-phosphate + H2O <=> Guanosine + Orthophosphate (R02148, EC 3.1.3.6). Catalysed by 2',3'-cyclic-nucleotide 2'-phosphodiesterase / 3'-nucleotidase: CSE16_05450.

Name of this pathway: Purine metabolism - Solibacillus sp. R5-41
KEGG pathway sob00230
Class: Metabolism > Nucleotide metabolism

[Modules complete in this genome]
  De novo purine biosynthesis, PRPP + glutamine => IMP (M00048)
  Adenine ribonucleotide biosynthesis, IMP => ADP,ATP (M00049)
  Guanine ribonucleotide biosynthesis, IMP => GDP,GTP (M00050)
  Deoxyribonucleotide biosynthesis, ADP/GDP/CDP/UDP => dATP/dGTP/dCTP/dUTP (M00053)
  PRPP biosynthesis, ribose-5P => PRPP (M00005)
